# Vesicle trafficking > multi-pathway trafficking regulation > vesicle tethering > TRAPP-III-complex-specific components > component TRAPPC11

Organism: Beta vulgaris subsp. vulgaris
Source: MapMan bin assignment (MapMan store resource 534)

Genes assigned to this bin (1):
- bv6_136130_ciem

Identifier: 22.5.2.7.2
Parent bin: Vesicle trafficking > multi-pathway trafficking regulation > vesicle tethering > TRAPP-III-complex-specific components
